One subsystem of EMBL GEMs Chryseobacterium frigidisoli DSM 26000, a genome-scale metabolic model of Chryseobacterium frigidisoli DSM 26000: 101 reactions and 21 genes.
The model file names no subsystems; reactions are grouped by the subsystem or pathway that their identifiers have in BiGG, VMH, KEGG or MetaCyc, so a group may be only a fragment of its pathway.

- 1,2-Diacyl-sn-glycerol (didodecanoyl, n-C12:0) [periplasm] → 1,2-Diacyl-sn-glycerol (didodecanoyl, n-C12:0) [cytosol]. 1,2 diacylglycerol transport via flipping (periplasm to cytoplasm, n-C12:0), no gene assigned.
- 1,2-Diacyl-sn-glycerol (ditetradecanoyl, n-C14:0) [periplasm] → 1,2-Diacyl-sn-glycerol (ditetradecanoyl, n-C14:0) [cytosol]. 1,2 diacylglycerol transport via flipping (periplasm to cytoplasm, n-C14:0), no gene assigned.
- 1,2-Diacyl-sn-glycerol (ditetradec-7-enoyl, n-C14:1) [periplasm] → 1,2-Diacyl-sn-glycerol (ditetradec-7-enoyl, n-C14:1) [cytosol]. 1,2 diacylglycerol transport via flipping (periplasm to cytoplasm, n-C14:1), no gene assigned.
- 1,2-Diacyl-sn-glycerol (dihexadecanoyl, n-C16:0) [periplasm] → 1,2-Diacyl-sn-glycerol (dihexadecanoyl, n-C16:0) [cytosol]. 1,2 diacylglycerol transport via flipping (periplasm to cytoplasm, n-C16:0), no gene assigned.
- 1,2-Diacyl-sn-glycerol (dihexadec-9-enoyl, n-C16:1) [periplasm] → 1,2-Diacyl-sn-glycerol (dihexadec-9-enoyl, n-C16:1) [cytosol]. 1,2 diacylglycerol transport via flipping (periplasm to cytoplasm, n-C16:1), no gene assigned.
- 1,2-Diacyl-sn-glycerol (dioctadecanoyl, n-C18:0) [periplasm] → 1,2-Diacyl-sn-glycerol (dioctadecanoyl, n-C18:0) [cytosol]. 1,2 diacylglycerol transport via flipping (periplasm to cytoplasm, n-C18:0), no gene assigned.
- 1,2-Diacyl-sn-glycerol (dioctadec-11-enoyl, n-C18:1) [periplasm] → 1,2-Diacyl-sn-glycerol (dioctadec-11-enoyl, n-C18:1) [cytosol]. 1,2 diacylglycerol transport via flipping (periplasm to cytoplasm, n-C18:1), no gene assigned.
- ATP [cytosol] + H2O [cytosol] + 1,4-alpha-D-glucan [periplasm] → 1,4-alpha-D-glucan [cytosol] + ADP [cytosol] + H+ [cytosol] + Phosphate [cytosol]. 1,4-alpha-D-glucan transport via ABC system (periplasm), no gene assigned.
- 2-hexadec-9-enoyl-sn-glycerol 3-phosphate [periplasm] → 2-hexadec-9-enoyl-sn-glycerol 3-phosphate [cytosol]. 2-Acyl-sn-glycero-3-phosphatidate (n-C16:1) transporter via facilitated diffusion (periplasm), no gene assigned.
- 2-octadec-11-enoyl-sn-glycerol 3-phosphate [periplasm] → 2-octadec-11-enoyl-sn-glycerol 3-phosphate [cytosol]. 2-Acyl-sn-glycero-3-phosphatidate (n-C18:1) transporter via facilitated diffusion (periplasm), no gene assigned.
- 2-Acyl-sn-glycero-3-phosphoethanolamine (n-C14:1) [periplasm] → 2-Acyl-sn-glycero-3-phosphoethanolamine (n-C14:1) [cytosol]. 2-Acyl-sn-glycero-3-phosphoethanolamine (n-C14:1) transporter via facilitated diffusion (periplasm), no gene assigned.
- 2-Acyl-sn-glycero-3-phosphoglycerol (n-C12:0) [periplasm] → 2-Acyl-sn-glycero-3-phosphoglycerol (n-C12:0) [cytosol]. 2-Acyl-sn-glycero-3-phosphoglycerol (n-C12:0) transporter via facilitated diffusion (periplasm), no gene assigned.
- 2-Acyl-sn-glycero-3-phosphoglycerol (n-C14:0) [periplasm] → 2-Acyl-sn-glycero-3-phosphoglycerol (n-C14:0) [cytosol]. 2-Acyl-sn-glycero-3-phosphoglycerol (n-C14:0) transporter via facilitated diffusion (periplasm), no gene assigned.
- 2-Acyl-sn-glycero-3-phosphoglycerol (n-C16:0) [periplasm] → 2-Acyl-sn-glycero-3-phosphoglycerol (n-C16:0) [cytosol]. 2-Acyl-sn-glycero-3-phosphoglycerol (n-C16:0) transporter via facilitated diffusion (periplasm), no gene assigned.
- H+ [periplasm] + 2-Dehydro-D-gluconate [periplasm] → H+ [cytosol] + 2-Dehydro-D-gluconate [cytosol]. 2DHGLCNkt tpp, no gene assigned.
- H+ [periplasm] + 4-Hydroxyphenylacetate [periplasm] → H+ [cytosol] + 4-Hydroxyphenylacetate [cytosol]. 4 hydroxyphenylacetate transport in via proton symport periplasm, no gene assigned.
- Acetate [periplasm] + H+ [periplasm] ⇌ Acetate [cytosol] + H+ [cytosol]. Acetate reversible transport via proton symport (periplasm), encoded by WP_090078674.1.
- Adenosine [periplasm] + H+ [periplasm] ⇌ Adenosine [cytosol] + H+ [cytosol]. Adenosine transport in via proton symport (periplasm), encoded by WP_090078755.1.
- L-Asparagine [periplasm] + H+ [periplasm] ⇌ L-Asparagine [cytosol] + H+ [cytosol]. L-asparagine reversible transport via proton symport (periplasm), no gene assigned.
- Arsenite [cytosol] + ATP [cytosol] + H2O [cytosol] → ADP [cytosol] + H+ [cytosol] + Phosphate [cytosol] + Arsenite [periplasm]. Arsenite efflux via ATP hydrolysis (periplasm) (EC 3.6.3.16), encoded by WP_090082448.1.
- H+ [periplasm] + Arsenate [periplasm] ⇌ Arsenate [cytosol] + H+ [cytosol]. Arsenate reversible transport via symport (periplasm), encoded by WP_090079268.1.
- L-Aspartate [periplasm] + 2 H+ [periplasm] → L-Aspartate [cytosol] + 2 H+ [cytosol]. Aspartate transport via proton symport (2 H) (periplasm), encoded by WP_090078674.1.
- L-Aspartate [periplasm] + H+ [periplasm] → L-Aspartate [cytosol] + H+ [cytosol]. L-aspartate transport in via proton symport (periplasm), encoded by WP_090082416.1.
- H+ [periplasm] + Benzoate [periplasm] → H+ [cytosol] + Benzoate [cytosol]. Benzoate transport in via proton symport (periplasm), encoded by WP_090078674.1.
- CO2 [periplasm] ⇌ CO2 [cytosol]. CO2 transporter via diffusion (periplasm), spontaneous (no gene).
- L-Carnitine [periplasm] + H+ [periplasm] ⇌ L-Carnitine [cytosol] + H+ [cytosol]. L-carnitine outward transport (H+ antiport), encoded by WP_090078536.1.
- L-Cysteine [cytosol] → L-Cysteine [periplasm]. L-cysteine export via facilitated transport, encoded by WP_090079757.1 or WP_090080584.1.
- Cytidine [periplasm] + H+ [periplasm] ⇌ Cytidine [cytosol] + H+ [cytosol]. Cytidine transport in via proton symport (periplasm), encoded by WP_090078755.1.
- Deoxyadenosine [periplasm] + H+ [periplasm] → Deoxyadenosine [cytosol] + H+ [cytosol]. Deoxyadenosine transport in via proton symport (periplasm), encoded by WP_090078755.1.
- H+ [periplasm] + D Arabinose [cytosol] → H+ [cytosol] + D Arabinose [periplasm]. D-arabinose transport via proton antiport (periplasm), encoded by WP_090078962.1 or WP_090082256.1.
- Deoxycytidine [periplasm] + H+ [periplasm] → Deoxycytidine [cytosol] + H+ [cytosol]. Deoxycytidine transport in via proton symport (periplasm), encoded by WP_090078755.1.
- Deoxyguanosine [periplasm] + H+ [periplasm] → Deoxyguanosine [cytosol] + H+ [cytosol]. Deoxyguanosine transport in via proton symport (periplasm), encoded by WP_090078755.1.
- Deoxyinosine [periplasm] + H+ [periplasm] → Deoxyinosine [cytosol] + H+ [cytosol]. Deoxyinosine transport in via proton symport (periplasm), encoded by WP_090078755.1.
- Deoxyuridine [periplasm] + H+ [periplasm] → Deoxyuridine [cytosol] + H+ [cytosol]. Deoxyuridine transport in via proton symport (periplasm), encoded by WP_090078755.1.
- Ethanol [periplasm] ⇌ Ethanol [cytosol]. Ethanol reversible transport via diffusion (periplasm), spontaneous (no gene).
- ATP [cytosol] + CoA [cytosol] + H+ [periplasm] + Isobutyrate [periplasm] → AMP [cytosol] + H+ [cytosol] + Diphosphate [cytosol] + Isobutyryl-CoA [cytosol]. Fatty-acid--CoA ligase (isobutanoate transport via vectoral Co-A coupling), no gene assigned.
- Fumarate [periplasm] + 2 H+ [periplasm] → Fumarate [cytosol] + 2 H+ [cytosol]. Fumarate transport via proton symport (2 H) (periplasm), encoded by WP_090078674.1.
- D-Galacturonate [periplasm] + H+ [periplasm] ⇌ D-Galacturonate [cytosol] + H+ [cytosol]. D-galacturonate transport via proton symport, reversible (periplasm), encoded by WP_090082268.1.
- D-Glucuronate [periplasm] + H+ [periplasm] ⇌ D-Glucuronate [cytosol] + H+ [cytosol]. D-glucuronate transport via proton symport, reversible (periplasm), encoded by WP_090082268.1.
- L-Glutamate [periplasm] + H+ [periplasm] ⇌ L-Glutamate [cytosol] + H+ [cytosol]. L-glutamate transport via proton symport, reversible (periplasm), encoded by WP_090082416.1.
- Glycerol [cytosol] ⇌ Glycerol [periplasm]. Glycerol transport via channel (periplasm), spontaneous (no gene).
- Guanosine [periplasm] + H+ [periplasm] → Guanosine [cytosol] + H+ [cytosol]. Guanosine transport in via proton symport (periplasm), encoded by WP_090078755.1.
- ATP [cytosol] + Reduced glutathione [cytosol] + H2O [cytosol] → ADP [cytosol] + H+ [cytosol] + Phosphate [cytosol] + Reduced glutathione [periplasm]. Glutathione export via ABC system (cytoplasm to periplasm), encoded by WP_090080694.1.
- H2O [periplasm] ⇌ H2O [cytosol]. H2O transport via diffusion (periplasm), spontaneous (no gene).
- Hydrogen sulfide [cytosol] → Hydrogen sulfide [periplasm]. H2s transport (periplasm), spontaneous (no gene).
- H+ [periplasm] + L-Isoleucine [periplasm] ⇌ H+ [cytosol] + L-Isoleucine [cytosol]. L-isoleucine reversible transport via proton symport (periplasm), no gene assigned.
- H+ [periplasm] + Inosine [periplasm] ⇌ H+ [cytosol] + Inosine [cytosol]. Inosine transport in via proton symport (periplasm), encoded by WP_090078755.1.
- ATP [cytosol] + H2O [cytosol] + KDO(2)-lipid IV(A) [cytosol] → ADP [cytosol] + H+ [cytosol] + Phosphate [cytosol] + KDO(2)-lipid IV(A) [periplasm]. KDO(2)-lipid IV A transport via ABC system (periplasm), encoded by WP_090080638.1 or WP_090082195.1.
- L-alanine-L-glutamate [periplasm] + H+ [periplasm] → L-alanine-L-glutamate [cytosol] + H+ [cytosol]. L-alanyl-L-glutamate transport in via proton symport (periplasm), encoded by WP_090078346.1 or WP_090078347.1.
- Lactose [cytosol] + H+ [periplasm] → H+ [cytosol] + Lactose [periplasm]. Lactose transport via proton aniport (periplasm), encoded by WP_090078962.1.
- 2 H+ [periplasm] + D-Malate [periplasm] → 2 H+ [cytosol] + D-Malate [cytosol]. D-Malate transport via proton symport (2 H) (periplasm), encoded by WP_090078674.1.
- 2 H+ [periplasm] + L-Malate [periplasm] → 2 H+ [cytosol] + L-Malate [cytosol]. Malate transport via proton symport (2 H) (periplasm), encoded by WP_090078674.1.
- ATP [cytosol] + H2O [cytosol] + Maltohexaose [periplasm] → ADP [cytosol] + H+ [cytosol] + Maltohexaose [cytosol] + Phosphate [cytosol]. Maltohexaose transport via ABC system (periplasm), no gene assigned.
- Methanol [periplasm] ⇌ Methanol [cytosol]. Methanol reversible transport via diffusion (periplasm), spontaneous (no gene).
- 2 H+ [periplasm] + Oxaloacetate [periplasm] → 2 H+ [cytosol] + Oxaloacetate [cytosol]. Oxaloacetate transport via proton symport 2 H  periplasm, encoded by WP_090078674.1.
- 2 H+ [periplasm] + Orotate [periplasm] → 2 H+ [cytosol] + Orotate [cytosol]. Orotate transport via proton symport (2 H) (periplasm), encoded by WP_090078674.1.
- Formate [cytosol] + Oxalate [periplasm] ⇌ Oxalate [cytosol] + Formate [periplasm]. Oxalate:Formate antiporter (periplasm), no gene assigned.
- ATP [cytosol] + H2O [cytosol] + 1,2-didodecanoyl-sn-glycerol 3-phosphate [cytosol] → ADP [cytosol] + H+ [cytosol] + Phosphate [cytosol] + 1,2-didodecanoyl-sn-glycerol 3-phosphate [periplasm]. Phosphatidate transport via ABC system (n-C12:0, periplasm), encoded by WP_090080638.1 or WP_090082195.1.
- ATP [cytosol] + H2O [cytosol] + 1,2-ditetradecanoyl-sn-glycerol 3-phosphate [cytosol] → ADP [cytosol] + H+ [cytosol] + Phosphate [cytosol] + 1,2-ditetradecanoyl-sn-glycerol 3-phosphate [periplasm]. Phosphatidate transport via ABC system (n-C14:0, periplasm), encoded by WP_090080638.1 or WP_090082195.1.
- ATP [cytosol] + H2O [cytosol] + 1,2-ditetradec-7-enoyl-sn-glycerol 3-phosphate [cytosol] → ADP [cytosol] + H+ [cytosol] + Phosphate [cytosol] + 1,2-ditetradec-7-enoyl-sn-glycerol 3-phosphate [periplasm]. Phosphatidate transport via ABC system (n-C14:1, periplasm), encoded by WP_090080638.1 or WP_090082195.1.
- ATP [cytosol] + H2O [cytosol] + 1,2-dihexadecanoyl-sn-glycerol 3-phosphate [cytosol] → ADP [cytosol] + H+ [cytosol] + Phosphate [cytosol] + 1,2-dihexadecanoyl-sn-glycerol 3-phosphate [periplasm]. Phosphatidate transport via ABC system (n-C16:0, periplasm), encoded by WP_090080638.1 or WP_090082195.1.
- ATP [cytosol] + H2O [cytosol] + 1,2-dihexadec-9-enoyl-sn-glycerol 3-phosphate [cytosol] → ADP [cytosol] + H+ [cytosol] + Phosphate [cytosol] + 1,2-dihexadec-9-enoyl-sn-glycerol 3-phosphate [periplasm]. Phosphatidate transport via ABC system (n-C16:1, periplasm), encoded by WP_090080638.1 or WP_090082195.1.
- ATP [cytosol] + H2O [cytosol] + 1,2-dioctadecanoyl-sn-glycerol 3-phosphate [cytosol] → ADP [cytosol] + H+ [cytosol] + Phosphate [cytosol] + 1,2-dioctadecanoyl-sn-glycerol 3-phosphate [periplasm]. Phosphatidate transport via ABC system (n-C18:0, periplasm), encoded by WP_090080638.1 or WP_090082195.1.
- ATP [cytosol] + H2O [cytosol] + 1,2-dioctadec-11-enoyl-sn-glycerol 3-phosphate [cytosol] → ADP [cytosol] + H+ [cytosol] + Phosphate [cytosol] + 1,2-dioctadec-11-enoyl-sn-glycerol 3-phosphate [periplasm]. Phosphatidate transport via ABC system (n-C18:1, periplasm), encoded by WP_090080638.1 or WP_090082195.1.
- Sodium [periplasm] + Phenylacetic acid [periplasm] ⇌ Sodium [cytosol] + Phenylacetic acid [cytosol]. Phenylacetic acid transport via sodium symport MSF, no gene assigned.
- ATP [cytosol] + H2O [cytosol] + Phosphatidylethanolamine (didodecanoyl, n-C12:0) [cytosol] → ADP [cytosol] + H+ [cytosol] + Phosphate [cytosol] + Phosphatidylethanolamine (didodecanoyl, n-C12:0) [periplasm]. Phosphatidylethanolamine transport via ABC system (n-C12:0, periplasm), encoded by WP_090080638.1 or WP_090082195.1.
- ATP [cytosol] + H2O [cytosol] + Phosphatidylethanolamine (ditetradecanoyl, n-C14:0) [cytosol] → ADP [cytosol] + H+ [cytosol] + Phosphate [cytosol] + Phosphatidylethanolamine (ditetradecanoyl, n-C14:0) [periplasm]. Phosphatidylethanolamine transport via ABC system (n-C14:0, periplasm), encoded by WP_090080638.1 or WP_090082195.1.
- ATP [cytosol] + H2O [cytosol] + Phosphatidylethanolamine (ditetradec-7-enoyl, n-C14:1) [cytosol] → ADP [cytosol] + H+ [cytosol] + Phosphate [cytosol] + Phosphatidylethanolamine (ditetradec-7-enoyl, n-C14:1) [periplasm]. Phosphatidylethanolamine transport via ABC system (n-C14:1, periplasm), encoded by WP_090080638.1 or WP_090082195.1.
- ATP [cytosol] + H2O [cytosol] + Phosphatidylethanolamine (dihexadecanoyl, n-C16:0) [cytosol] → ADP [cytosol] + H+ [cytosol] + Phosphate [cytosol] + Phosphatidylethanolamine (dihexadecanoyl, n-C16:0) [periplasm]. Phosphatidylethanolamine transport via ABC system (n-C16:0, periplasm), encoded by WP_090080638.1 or WP_090082195.1.
- ATP [cytosol] + H2O [cytosol] + Phosphatidylethanolamine (dihexadec-9enoyl, n-C16:1) [cytosol] → ADP [cytosol] + H+ [cytosol] + Phosphate [cytosol] + Phosphatidylethanolamine (dihexadec-9enoyl, n-C16:1) [periplasm]. Phosphatidylethanolamine transport via ABC system (n-C16:1, periplasm), encoded by WP_090080638.1 or WP_090082195.1.
- ATP [cytosol] + H2O [cytosol] + Phosphatidylethanolamine (dioctadecanoyl, n-C18:0) [cytosol] → ADP [cytosol] + H+ [cytosol] + Phosphate [cytosol] + Phosphatidylethanolamine (dioctadecanoyl, n-C18:0) [periplasm]. Phosphatidylethanolamine transport via ABC system (n-C18:0, periplasm), encoded by WP_090080638.1 or WP_090082195.1.
- ATP [cytosol] + H2O [cytosol] + Phosphatidylethanolamine (dioctadec-11-enoyl, n-C18:1) [cytosol] → ADP [cytosol] + H+ [cytosol] + Phosphate [cytosol] + Phosphatidylethanolamine (dioctadec-11-enoyl, n-C18:1) [periplasm]. Phosphatidylethanolamine transport via ABC system (n-C18:1, periplasm), encoded by WP_090080638.1 or WP_090082195.1.
- ATP [cytosol] + H2O [cytosol] + Phosphatidylglycerol (didodecanoyl, n-C12:0) [cytosol] → ADP [cytosol] + H+ [cytosol] + Phosphate [cytosol] + Phosphatidylglycerol (didodecanoyl, n-C12:0) [periplasm]. Phosphatidylglycerol transport via ABC system (n-C12:0, periplasm), encoded by WP_090080638.1 or WP_090082195.1.
- ATP [cytosol] + H2O [cytosol] + Phosphatidylglycerol (ditetradecanoyl, n-C14:0) [cytosol] → ADP [cytosol] + H+ [cytosol] + Phosphate [cytosol] + Phosphatidylglycerol (ditetradecanoyl, n-C14:0) [periplasm]. Phosphatidylglycerol transport via ABC system (n-C14:0, periplasm), encoded by WP_090080638.1 or WP_090082195.1.
- ATP [cytosol] + H2O [cytosol] + Phosphatidylglycerol (dihexadecanoyl, n-C16:0) [cytosol] → ADP [cytosol] + H+ [cytosol] + Phosphate [cytosol] + Phosphatidylglycerol (dihexadecanoyl, n-C16:0) [periplasm]. Phosphatidylglycerol transport via ABC system (n-C16:0, periplasm), encoded by WP_090080638.1 or WP_090082195.1.
- ATP [cytosol] + H2O [cytosol] + Protoheme [cytosol] → ADP [cytosol] + H+ [cytosol] + Phosphate [cytosol] + Protoheme [periplasm]. Protoheme transport via ABC system (periplasm) (EC 3.6.3.41), no gene assigned.
- H+ [periplasm] + L-Phenylalanine [periplasm] ⇌ H+ [cytosol] + L-Phenylalanine [cytosol]. L-phenylalanine reversible transport via proton symport (periplasm), encoded by WP_090079219.1.
- H2O [cytosol] + Diphosphate [cytosol] → 2 Phosphate [cytosol] + H+ [periplasm]. Inorganic diphosphatase (one proton translocation) (periplasm) (EC 3.6.1.1), encoded by WP_090079026.1.
- Propanal [cytosol] ⇌ Propanal [periplasm]. Propanal transport via channel (periplasm), no gene assigned.
- ATP [cytosol] + H2O [cytosol] + L-Prolinylglycine [periplasm] → ADP [cytosol] + H+ [cytosol] + Phosphate [cytosol] + L-Prolinylglycine [cytosol]. L-Prolinylglycine (Pro-Gly) transport via ABC system (periplasm), no gene assigned.
- H+ [periplasm] + L-Proline [periplasm] ⇌ H+ [cytosol] + L-Proline [cytosol]. L-proline reversible transport via proton symport (periplasm), encoded by WP_090078536.1.
- ATP [cytosol] + H2O [cytosol] + Salmochelin-S4 [cytosol] → ADP [cytosol] + H+ [cytosol] + Phosphate [cytosol] + Salmochelin-S4 [periplasm]. Salmochelin S4 transport via ABC system periplasm, encoded by WP_090080694.1.
- 2 H+ [periplasm] + Succinate [periplasm] → 2 H+ [cytosol] + Succinate [cytosol]. Succinate transport via proton symport (2 H) (periplasm), encoded by WP_090078674.1.
- ATP [cytosol] + H2O [cytosol] + Taurine [periplasm] → ADP [cytosol] + H+ [cytosol] + Phosphate [cytosol] + Taurine [cytosol]. Taurine transport via ABC system (periplasm) (EC 3.6.3.36), no gene assigned.
- H+ [periplasm] + Thymidine [periplasm] ⇌ H+ [cytosol] + Thymidine [cytosol]. Thymidine transport in via proton symport (periplasm), encoded by WP_090078755.1.
- Phosphoenolpyruvate [cytosol] + Trehalose [periplasm] → Pyruvate [cytosol] + Alpha,alpha'-Trehalose 6-phosphate [cytosol]. Trehalose transport via PEP:Pyr PTS (periplasm) (EC 2.7.1.69), no gene assigned.
- H+ [periplasm] + L-Tyrosine [periplasm] ⇌ H+ [cytosol] + L-Tyrosine [cytosol]. L-tyrosine reversible transport via proton symport (periplasm), encoded by WP_090079219.1.
- H+ [periplasm] + 4-Hydroxybenzoate [periplasm] ⇌ 4-Hydroxybenzoate [cytosol] + H+ [cytosol]. UHBZ1t LPAREN pp RPAREN, no gene assigned.
- H+ [periplasm] + Uridine [periplasm] ⇌ H+ [cytosol] + Uridine [cytosol]. Uridine transport in via proton symport (periplasm), encoded by WP_090078755.1.
- ATP [cytosol] + H2O [cytosol] + L-Valine [periplasm] → ADP [cytosol] + H+ [cytosol] + Phosphate [cytosol] + L-Valine [cytosol]. L-valine transport via ABC system (periplasm), no gene assigned.
- H+ [periplasm] + Xanthosine [periplasm] ⇌ H+ [cytosol] + Xanthosine [cytosol]. Xanthosine transport via proton symport (periplasm), encoded by WP_090078755.1.
- L-Arabinose [periplasm] + H+ [periplasm] ⇌ L-Arabinose [cytosol] + H+ [cytosol]. L-arabinose transport via proton symport (periplasm), no gene assigned.
- L-Arabinose [cytosol] + H+ [periplasm] → H+ [cytosol] + L-Arabinose [periplasm]. L-arabinose transport via proton antiport (periplasm), encoded by WP_090078962.1.
- D-Carnitine [periplasm] + H+ [periplasm] ⇌ D-Carnitine [cytosol] + H+ [cytosol]. D-carnitine outward transport (H+ antiport), encoded by WP_090078536.1.
- D-Carnitine [cytosol] + L-Carnitine [periplasm] → L-Carnitine [cytosol] + D-Carnitine [periplasm]. L-carnitine/D-carnitine antiporter (periplasm), no gene assigned.
- H+ [cytosol] + Indole [cytosol] → H+ [periplasm] + Indole [periplasm]. Indole transport via proton symport, irreversible (periplasm), encoded by WP_090078200.1.
- H+ [periplasm] + Indole [periplasm] ⇌ H+ [cytosol] + Indole [cytosol]. Indole transport via proton symport, reversible (periplasm), no gene assigned.
- H+ [periplasm] + Melibiose [periplasm] → H+ [cytosol] + Melibiose [cytosol]. Melibiose transport in via symport (periplasm), encoded by WP_090079786.1.
- Melibiose [cytosol] + H+ [periplasm] → H+ [cytosol] + Melibiose [periplasm]. Melibiose transport in via antiport (periplasm), encoded by WP_090078962.1.
- Potassium [cytosol] + Ammonium [periplasm] → Ammonium [cytosol] + Potassium [periplasm]. Ammonium transport out via K+ antiport (periplasm), encoded by WP_090082666.1.
- Nickel [cytosol] + H+ [periplasm] + Potassium [periplasm] → H+ [cytosol] + Potassium [cytosol] + Nickel [periplasm]. Nickel transport out via antiport (periplasm), no gene assigned.

Subsystem: Transport, Inner Membrane